# Sulfur metabolism - Aminipila butyrica
KEGG pathway abut00920
Organism: Aminipila butyrica (Prokaryotes > Bacteria > Clostridia > Aminipila)
Genes are placed on KEGG's reference pathway by orthology. The organism may not use every step.
Class: Metabolism > Energy metabolism

Sulfur is an essential element for life and the metabolism of organic sulfur compounds plays an important role in the global sulfur cycle. Sulfur occurs in various oxidation states ranging from +6 in sulfate to -2 in sulfide (H2S). Sulfate reduction can occur in both an energy consuming assimilatory pathway and an energy producing dissimilatory pathway. The assimilatory pathway, which is found in a wide range of organisms, produces reduced sulfur compounds for the biosynthesis of S-containing amino acids and does not lead to direct excretion of sulfide. In the dissimilatory pathway, which is restricted to obligatory anaerobic bacterial and archaeal lineages, sulfate (or sulfur) is the terminal electron acceptor of the respiratory chain producing large quantities of inorganic sulfide. Both pathways start from the activation of sulfate by reaction with ATP to form adenylyl sulfate (APS). In the assimilatory pathway APS is converted to 3'-phosphoadenylyl sulfate (PAPS) and then reduced to sulfite, and sulfite is further reduced to sulfide by the assimilatory sulfite reductase. In the dissimilatory pathway APS is directly reduced to sulfite, and sulfite is further reduced to sulfide by the dissimilatory sulfite reductase. The capacity for oxidation of sulfur is quite widespread among bacteria and archaea, comprising phototrophs and chemolithoautotrophs. The SOX (sulfur-oxidation) system is a well-known sulfur oxidation pathway and is found in both photosynthetic and non-photosynthetic sulfur-oxidizing bacteria. Green sulfur bacteria and purple sulfur bacteria carry out anoxygenic photosynthesis with reduced sulfur compounds such as sulfide and elemental sulfur, as well as thiosulfate (in some species with the SOX system), as the electron donor for photoautotrophic growth. In some chemolithoautotrophic sulfur oxidizers (such as Thiobacillus denitrificans), it has been suggested that dissimilatory sulfur reduction enzymes operate in the reverse direction, forming a sulfur oxidation pathway from sulfite to APS and then to sulfate.

Cysteine biosynthesis, serine => cysteine (module M00021, complete in this genome):
1. L-Serine => O-Acetyl-L-serine. L-Serine + Acetyl-CoA <=> O-Acetyl-L-serine + CoA (R00586, EC 2.3.1.30). Catalysed by serine O-acetyltransferase: Ami103574_12985.
2. O-Acetyl-L-serine + Hydrogen sulfide => L-Cysteine. O-Acetyl-L-serine + Hydrogen sulfide <=> L-Cysteine + Acetate (R00897, EC 2.5.1.47). Catalysed by cysteine synthase: Ami103574_01030.

Further reactions:
* Sulfate <=> Adenylyl sulfate. ATP + Sulfate <=> Diphosphate + Adenylyl sulfate (R00529, EC 2.7.7.4). Catalysed by sulfate adenylyltransferase subunit 2: cysD (Ami103574_14720).
* Adenylyl sulfate <=> Sulfite. AMP + Sulfite + FAD <=> Adenylyl sulfate + FADH2 (R08553, EC 1.8.99.2). Catalysed by adenylylsulfate reductase, subunit A: Ami103574_14730; adenylylsulfate reductase, subunit B: Ami103574_14725.
* 3'-Phosphoadenylyl sulfate => Adenylyl sulfate. 3'-Phosphoadenylyl sulfate + H2O <=> Adenylyl sulfate + Orthophosphate (R00508, EC 3.1.3.7). Catalysed by bifunctional oligoribonuclease and PAP phosphatase NrnA: Ami103574_06765.
* Methanethiol => Dimethyl sulfide. S-Adenosyl-L-methionine + Methanethiol <=> S-Adenosyl-L-homocysteine + Dimethyl sulfide (R11546, EC 2.1.1.334). Catalysed by methanethiol S-methyltransferase: Ami103574_08025.
* L-Homoserine => O-Succinyl-L-homoserine. Succinyl-CoA + L-Homoserine <=> CoA + O-Succinyl-L-homoserine (R01777, EC 2.3.1.46). Catalysed by homoserine O-succinyltransferase/O-acetyltransferase: metA (Ami103574_04050), metA (Ami103574_14940).

Other genes on the map:
* Ami103574_14755: sulfate ABC transporter substrate-binding protein [K23163]
* cysT (Ami103574_14750): sulfate ABC transporter permease subunit CysT [K02046]
* cysW (Ami103574_14745): sulfate ABC transporter permease subunit CysW [K02047]
* cysA (Ami103574_14740): sulfate ABC transporter ATP-binding protein [K02045; EC 7.3.2.3]
* Ami103574_01290: aliphatic sulfonate ABC transporter substrate-binding protein [K15553]
* Ami103574_01295: ABC transporter permease [K15554]
* Ami103574_01300: ABC transporter ATP-binding protein [K15555; EC 7.6.2.14]
* cysK (Ami103574_01285): cysteine synthase
* cysK (Ami103574_07890): cysteine synthase
* cysK (Ami103574_12760): cysteine synthase

Modules complete in this genome:
* Cysteine biosynthesis, serine => cysteine (M00021)
